N-Glycan biosynthesis - Hyla sarda (Sardinian treefrog)
KEGG pathway hsq00510
Organism: Hyla sarda (Sardinian treefrog) (Eukaryotes > Animals > Amphibians > Anura)
Projected from a reference pathway through KEGG orthologs, so not all of it need apply to this organism.
Only part of this genome's gene assignments is listed here.
Class: Metabolism > Glycan biosynthesis and metabolism

N-glycans or asparagine-linked glycans are major constituents of glycoproteins in eukaryotes. N-glycans are covalently attached to asparagine with the consensus sequence of Asn-X-Ser/Thr by an N-glycosidic bond, GlcNAc b1- Asn. Biosynthesis of N-glycans begins on the cytoplasmic face of the ER membrane with the transferase reaction of UDP-GlcNAc and the lipid-like precursor P-Dol (dolichol phosphate) to generate GlcNAc a1- PP-Dol. After sequential addition of monosaccharides by ALG glycosyltransferases, the N-glycan precursor is attached by the OST (oligosaccharyltransferase) complex to the polypeptide chain that is being synthesized and translocated through the ER membrane. The protein-bound N-glycan precursor is subsequently trimmed, extended, and modified in the ER and Golgi by a complex series of reactions catalyzed by membrane-bound glycosidases and glycosyltransferases. N-glycans thus synthesized are classified into three types: high-mannose type, complex type, and hybrid type. Defects in N-glycan biosynthesis lead to a variety of human diseases known as congenital disorders of glycosylation.

## N-glycan biosynthesis, complex type (module M00075, partly present)
(1) (GlcNAc)3 (Man)5 (Asn)1 => (GlcNAc)3 (Man)3 (Asn)1. G00013 + 2 H2O <=> G00014 + 2 alpha-D-Mannose (R05984, EC 3.2.1.114). Catalysed by alpha-mannosidase II: MAN2A2 (130368411).
(2) (GlcNAc)3 (Man)3 (Asn)1 => (GlcNAc)4 (Man)3 (Asn)1. Reaction R05985.
(3) (GlcNAc)4 (Man)3 (Asn)1 => (GlcNAc)5 (Man)3 (Asn)1. UDP-N-acetyl-D-glucosamine + G00015 <=> UDP + G00019 (R05986, EC 2.4.1.144). Catalysed by beta-1,4-mannosyl-glycoprotein beta-1,4-N-acetylglucosaminyltransferase: MGAT3 (130275674).
(4) From the product of step 2: (GlcNAc)4 (Man)3 (Asn)1 => (GlcNAc)5 (Man)3 (Asn)1. UDP-N-acetyl-D-glucosamine + G00015 <=> UDP + G00020 (R05987, EC 2.4.1.145). Catalysed by alpha-1,3-mannosylglycoprotein beta-1,4-N-acetylglucosaminyltransferase A/B: MGAT4B (130267363), MGAT4A (130355598).
(5) (GlcNAc)5 (Man)3 (Asn)1 => (GlcNAc)6 (Man)3 (Asn)1. UDP-N-acetyl-D-glucosamine + G00020 <=> UDP + G00021 (R05991, EC 2.4.1.155). Catalysed by mannosyl alpha-1,6-glycoprotein beta-1,6-N-acetyl-glucosaminyltransferase, isozyme B: MGAT5B (130297706).
(6) (GlcNAc)6 (Man)3 (Asn)1 => (GlcNAc)7 (Man)3 (Asn)1. UDP-N-acetyl-D-glucosamine + G00021 <=> UDP + G00022 (R05992, EC 2.4.1.201). Catalysed by alpha-1,3-mannosylglycoprotein beta-1,4-N-acetylglucosaminyltransferase C: MGAT4C (130369310).
(7) From the product of step 2: (GlcNAc)4 (Man)3 (Asn)1 => Core fucose. GDP-L-fucose + G00015 <=> GDP + Core fucose (R05988, EC 2.4.1.68). Catalysed by glycoprotein 6-alpha-L-fucosyltransferase: FUT8 (130295188).
(8) Core fucose => (Gal)2 (GlcNAc)4 (LFuc)1 (Man)3 (Asn)1. 2 UDP-D-galactose + Core fucose <=> 2 UDP + G00017 (R05989, EC 2.4.1.38). Catalysed by beta-1,4-galactosyltransferase 1: B4GALT1 (130367405); beta-1,4-galactosyltransferase 3: 130294555.
(9) (Gal)2 (GlcNAc)4 (LFuc)1 (Man)3 (Asn)1 => DS 3. Reaction R05990.

## N-glycan precursor trimming (module M00073, partly present)
(1) (Glc)3 (GlcNAc)2 (Man)9 (Asn)1 => (Glc)2 (GlcNAc)2 (Man)9 (Asn)1. Reaction R05979.
(2) (Glc)2 (GlcNAc)2 (Man)9 (Asn)1 => (Glc)1 (GlcNAc)2 (Man)9 (Asn)1. H2O + G00171 <=> D-Glucose + G00010 (R05980, EC 3.2.1.207). Catalysed by mannosyl-oligosaccharide alpha-1,3-glucosidase: GANAB (130277150).
(3) (Glc)1 (GlcNAc)2 (Man)9 (Asn)1 => (GlcNAc)2 (Man)9 (Asn)1. H2O + G00010 <=> D-Glucose + G00011 (R05981, EC 3.2.1.207). Catalysed by mannosyl-oligosaccharide alpha-1,3-glucosidase: GANAB.
(4) (GlcNAc)2 (Man)9 (Asn)1 => (GlcNAc)2 (Man)8 (Asn)1. H2O + G00011 <=> D-Mannose + G10694 (R06722, EC 3.2.1.209). Catalysed by endoplasmic reticulum Man9GlcNAc2 1,2-alpha-mannosidase: MAN1B1 (130291182).
(5) (GlcNAc)2 (Man)8 (Asn)1 => (GlcNAc)2 (Man)5 (Asn)1. G10694 + 3 H2O <=> G00012 + 3 D-Mannose (R12479, EC 3.2.1.113). Catalysed by mannosyl-oligosaccharide alpha-1,2-mannosidase: MAN1A1 (130362262).

## Further reactions
  (GlcNAc)2 (Man)1 (PP-Dol)1 => (GlcNAc)2 (Man)2 (PP-Dol)1. GDP-D-mannose + G00003 <=> GDP + G00004 (R05973, EC 2.4.1.132). Catalysed by alpha-1,3/alpha-1,6-mannosyltransferase: ALG2 (130273415).
  (GlcNAc)2 (Man)2 (PP-Dol)1 => (GlcNAc)2 (Man)3 (PP-Dol)1. GDP-D-mannose + G00004 <=> GDP + G00005 (R06238, EC 2.4.1.257). Catalysed by alpha-1,3/alpha-1,6-mannosyltransferase: ALG2.
  (GlcNAc)2 (Man)5 (PP-Dol)1 => (GlcNAc)2 (Man)6 (PP-Dol)1. Dolichyl phosphate D-mannose + G00006 <=> Dolichyl phosphate + G10595 (R06258, EC 2.4.1.258). Catalysed by alpha-1,3-mannosyltransferase: ALG3 (130361931).
  (GlcNAc)2 (Man)6 (PP-Dol)1 => (GlcNAc)2 (Man)7 (PP-Dol)1. Dolichyl phosphate D-mannose + G10595 <=> Dolichyl phosphate + G10596 (R06259, EC 2.4.1.259). Catalysed by alpha-1,2-mannosyltransferase: ALG9 (130293734).
  (GlcNAc)2 (Man)8 (PP-Dol)1 => (GlcNAc)2 (Man)9 (PP-Dol)1. Dolichyl phosphate D-mannose + G10597 <=> Dolichyl phosphate + G00007 (R06261, EC 2.4.1.261). Catalysed by alpha-1,2-mannosyltransferase: ALG9.
  Dolichyl phosphate => Dolichyl beta-D-glucosyl phosphate. UDP-glucose + Dolichyl phosphate <=> UDP + Dolichyl beta-D-glucosyl phosphate (R01005, EC 2.4.1.117). Catalysed by dolichyl-phosphate beta-glucosyltransferase: ALG5 (130358551).
  (Glc)3 (GlcNAc)2 (Man)9 (PP-Dol)1 + Protein asparagine => Dolichyl diphosphate + (Glc)3 (GlcNAc)2 (Man)9 (Asn)1. Protein asparagine + G00008 <=> Dolichyl diphosphate + G00009 (R05976, EC 2.4.99.18). Catalysed by dolichyl-diphosphooligosaccharide---protein glycosyltransferase subunit 4: OST4 (130360493); dolichyl-diphosphooligosaccharide---protein glycosyltransferase: STT3B (130273380), STT3A (130294446); dolichyl-diphosphooligosaccharide---protein glycosyltransferase subunit 1 (ribophorin I): RPN1 (130276034); dolichyl-diphosphooligosaccharide---protein glycosyltransferase subunit 2 (ribophorin II): 130273258, RPN2 (130297801); dolichyl-diphosphooligosaccharide---protein glycosyltransferase subunit DAD1/OST2: DAD1 (130277162); dolichyl-diphosphooligosaccharide---protein glycosyltransferase subunit DDOST/WBP1: DDOST (130294119); dolichyl-diphosphooligosaccharide---protein glycosyltransferase subunit MAGT1/TUSC3: MAGT1 (130290934), TUSC3 (130356771); oligosaccharyltransferase complex subunit OSTC: OSTC (130361447); transmembrane protein 258: TMEM258 (130276852); dolichyl-diphosphooligosaccharide--protein glycosyltransferase subunit KCP2: KRTCAP2 (130336634).
  Dolichol => Dolichyl phosphate. CTP + Dolichol <=> CDP + Dolichyl phosphate (R01018, EC 2.7.1.108). Catalysed by dolichol kinase: DOLK (130290482).
  (GlcNAc)2 (Man)5 (Asn)1 => (GlcNAc)3 (Man)5 (Asn)1. UDP-N-acetyl-D-glucosamine + G00012 <=> UDP + G00013 (R05983, EC 2.4.1.101). Catalysed by alpha-1,3-mannosyl-glycoprotein beta-1,2-N-acetylglucosaminyltransferase: MGAT1 (130342975).
  Dolichyl diphosphate => Dolichyl phosphate. Dolichyl diphosphate + H2O <=> Dolichyl phosphate + Orthophosphate (R01004, EC 3.6.1.43). Catalysed by dolichyldiphosphatase: DOLPP1 (130290738).

## Interactions and regulation (reference wiring, genes placed by orthology)
  MAN1B1 is linked to MAN1A1 (relation type not given).
  MAN1A1 is linked to MGAT1 (relation type not given).

## Modules complete in this genome
  N-glycosylation by oligosaccharyltransferase (M00072)
